S-adenosyl-L-methionine biosynthesis in Kingella potus

Class: Amino-acid biosynthesis. Proteins placed by automatic annotation (unreviewed entries).

Sub-pathway: S-adenosyl-L-methionine from L-methionine
Step 1 of 1: methionine adenosyltransferase (EC 2.5.1.6). Genes: metK (NCTC13336_00733, A0A377QYR4)
  L-methionine + ATP + H2O = S-adenosyl-L-methionine + phosphate + diphosphate [RHEA:21080]
